Gene list: TRANSCRIPTION_REGULATOR_NOZZLE
Species: Gossypium arboreum
Database: PlantGSEA
Description: NOZZLE Transcription Regulator

Genes (1):
- Cotton_A_28157
